S100a11
Organism: Rattus norvegicus (translated from human by orthology)
Evidence: text mining, prediction, high-throughput screens or automatic expansion of pathway diagrams; not curated as such by hand
Identifier: Q6B345
Protein name: Protein S100-A11

Text-mined or predicted regulation:
Mapk8 acts on S100a11 [NetworKIN; PMID 17570479]
Prkca acts on S100a11 [BEL-Large-Corpus; PMID 15051732]
A6HC66 induces transcription of S100a11 [GEREDB; PMID 12815367]
Transcription factors without a cited paper, each regulates transcription of S100a11: A0A8I5ZJF5, A6HRJ3, A6K2T4, Atf4, Etv1, Foxp2, Klf1, Klf5, Mnt, Nr1h2, Nr5a2, Prox1, Smad1, Sox9, Tcf7l2, Zc3h8, Zfx [ReMap, DoRothEA confidence D]; A0A8I5ZMQ8, E2f4, Ets1, Fos, Foxa1, Gata2, Gata3, Prdm14, Tfap2c [PAZAR, DoRothEA confidence D]; Batf, Ep300 [ENCODE-distal]; Spi1 [ARACNe-GTEx, PAZAR, DoRothEA confidence D]